Gut microbiome atlas model msp_1145: Streptomycin biosynthesis
Organism: unclassified Lachnospiraceae (metagenomic species pangenome msp_1145)
7 reactions.
The model file names no subsystems; reactions are grouped by the subsystem or pathway that their identifiers have in BiGG, VMH, KEGG or MetaCyc, so a group may be only a fragment of its pathway.

reaction | equation | compartment | EC | gene rule | PMID
rxn00216: ATP:D-glucose 6-phosphotransferase | ATP + D-Glucose -> ADP + D-glucose-6-phosphate | cytosol | 2.7.1.1, 2.7.1.2 | - | -
rxn00879: myo-Inositol:NAD+ 2-oxidoreductase | NADH + H+ + 2-Inosose -> NAD + L-Inositol | cytosol | 1.1.1.18 | - | -
rxn00883: 1D-myo-Inositol 3-phosphate phosphahydrolase | H2O + Inositol 3-phosphate -> Phosphate + H+ + L-Inositol | cytosol | 3.1.3.25 | - | -
rxn01675: dTTP:alpha-D-glucose-1-phosphate thymidylyltransferase | Glucose-1-phosphate + TTP <-> PPi + dTDPglucose | cytosol | 2.7.7.24, 2.7.7.33 | - | -
rxn01997: dTDPglucose 4,6-hydro-lyase | dTDPglucose -> H2O + dTDP-4-oxo-6-deoxy-D-glucose | cytosol | 4.2.1.46 | - | -
rxn02000: dTDP-4-dehydro-6-deoxy-D-glucose 3,5-epimerase | dTDP-4-oxo-6-deoxy-D-glucose <-> dTDP-4-oxo-L-rhamnose | cytosol | 5.1.3.13 | - | -
rxn02003: dTDP-6-deoxy-L-mannose:NADP+ 4-oxidoreductase | NADPH + H+ + dTDP-4-oxo-L-rhamnose -> NADP + dTDP-rhamnose | cytosol | 1.1.1.133 | - | -